Organism: Oleiagrimonas citrea. Proteins placed by automatic annotation (unreviewed entries).

Sub-pathway: FAD from FMN
Step 1 of 1: FAD synthase (EC 2.7.7.2); riboflavin kinase (EC 2.7.1.26). Genes: HF690_02270 (A0A846ZI30)
  FMN + ATP + H(+) = FAD + diphosphate [RHEA:17237]
  riboflavin + ATP = FMN + ADP + H(+) [RHEA:14357]

Pathway: FAD biosynthesis (cofactor biosynthesis) in Oleiagrimonas citrea.
